Glycerophospholipid metabolism in Nocardia alba

Class: Membrane lipid metabolism. Proteins placed by automatic annotation (unreviewed entries).

Member: glycerol-3-phosphate dehydrogenase [NAD(P)(+)] (EC 1.1.1.94); glycerol-3-phosphate dehydrogenase (NAD(+)) (EC 1.1.1.8). Genes: gpsA (DFR71_0234, A0A4R1G697)
  sn-glycerol 3-phosphate + NAD(+) = dihydroxyacetone phosphate + NADH + H(+) [RHEA:11092]
  sn-glycerol 3-phosphate + NADP(+) = dihydroxyacetone phosphate + NADPH + H(+) [RHEA:11096]
